Organism: Rubrobacter xylanophilus. Proteins placed by automatic annotation (unreviewed entries).

Sub-pathway: IMP from hypoxanthine
Step 1 of 1: hypoxanthine phosphoribosyltransferase (EC 2.4.2.8). Genes: RxyAA322_14680 (A0A510HI49), RxyAA322_19800 (A0A510HJE0)
  IMP + diphosphate = hypoxanthine + 5-phospho-alpha-D-ribose 1-diphosphate [RHEA:17973]
  GMP + diphosphate = guanine + 5-phospho-alpha-D-ribose 1-diphosphate [RHEA:25424]

Pathway: IMP biosynthesis via salvage pathway (purine metabolism) in Rubrobacter xylanophilus.
